Organism: Phallusia mammillata. Proteins placed by automatic annotation (unreviewed entries).

Other members. Genes: Prps2 (A0A6F9DQD5)

Pathway: 5-phospho-alpha-D-ribose 1-diphosphate biosynthesis (metabolic intermediate biosynthesis) in Phallusia mammillata.
